EMBL GEMs Paraburkholderia caballeronis TNe 841: Methionine Metabolism
Organism: Paraburkholderia caballeronis TNe 841
17 reactions and 17 genes.
The model file names no subsystems; reactions are grouped by the subsystem or pathway that their identifiers have in BiGG, VMH, KEGG or MetaCyc, so a group may be only a fragment of its pathway.

1. Adenosylhomocysteinase (AHCi), EC 3.3.1.1
   S-Adenosyl-L-homocysteine + H2O <=> Adenosine + L-Homocysteine  (cytosol)
   Genes: WP_090541785.1

2. Cystathionine beta synthase (CYSTS), EC 4.2.1.22
   L-Homocysteine + L-Serine => L-Cystathionine + H2O  (cytosol)
   Genes: WP_090541574.1

3. Cystathionine b-lyase (CYSTL), EC 4.4.1.8
   L-Cystathionine + H2O => L-Homocysteine + Ammonium + Pyruvate  (cytosol)
   Genes: WP_090544505.1 or WP_090545369.1

4. Homocysteine Methyltransferase (HCYSMT2), EC 2.1.1.10
   L-Homocysteine + S-Methyl-L-methionine => H+ + 2 L-Methionine  (cytosol)

5. Methionine adenosyltransferase (METAT), EC 2.5.1.6
   ATP + H2O + L-Methionine => S-Adenosyl-L-methionine + Phosphate + Diphosphate  (cytosol)
   Genes: WP_090541123.1

6. Methionine g lyase (METGL), EC 4.4.1.11
   H2O + L-Methionine => 2-Oxobutanoate + Ammonium + Methanethiol  (cytosol)
   Genes: WP_090542163.1

7. Methionine oxidation (spontaneous) (METOX1s)
   Hydrogen peroxide + L-Methionine => H2O + L-Methionine Sulfoxide  (cytosol)
   Genes: none (spontaneous)

8. L-methionine-S-oxide reductase (METSOXR1), EC 1.8.4.14
   L-Methionine Sulfoxide + Reduced thioredoxin => H2O + L-Methionine + Oxidized thioredoxin  (cytosol)
   Genes: WP_090546087.1 or (WP_027797264.1 and WP_090549380.1) or (WP_090542380.1 and WP_090549380.1)

9. Methionine oxidation 2 (spontaneous) (METOX2s)
   Hydrogen peroxide + L-Methionine => H2O + L-methionine-R-sulfoxide  (cytosol)
   Genes: none (spontaneous)

10. L-methionine-R-sulfoxide reductase (METSOXR2), EC 1.8.4.14
   L-methionine-R-sulfoxide + Reduced thioredoxin => H2O + L-Methionine + Oxidized thioredoxin  (cytosol)
   Genes: WP_090546087.1 or (WP_027797264.1 and WP_090544420.1) or (WP_090542380.1 and WP_090544420.1)

11. Methionine synthase (METS), EC 2.1.1.13
   5-Methyltetrahydrofolate + L-Homocysteine => H+ + L-Methionine + 5,6,7,8-Tetrahydrofolate  (cytosol)
   Genes: WP_090546609.1 or WP_090551830.1

12. METS (METS_1), EC 2.1.1.13
   5-Methyltetrahydrofolate + L-Homocysteine => L-Methionine + 5,6,7,8-Tetrahydrofolate  (cytosol)
   Genes: WP_090546609.1 or WP_090551830.1

13. S-adenosylhomocysteine nucleosidase (AHCYSNS), EC 3.2.2.9
   S-Adenosyl-L-homocysteine + H2O => Adenine + S-Ribosyl-L-homocysteine  (cytosol)
   Genes: WP_090545396.1

14. Homoserine O trans acetylase (HSERTA), EC 2.3.1.31
   Acetyl-CoA + L-Homoserine <=> Coenzyme A + O Acetyl L homoserine  (cytosol)
   Genes: WP_090545369.1 or WP_090550553.1 or (WP_090541166.1 and WP_090541168.1)

15. O acetylhomoserine  thiol  lyase (AHSERL2), EC 2.5.1.49
   Hydrogen sulfide + O Acetyl L homoserine => Acetate + H+ + L-Homocysteine  (cytosol)
   Genes: WP_090545369.1

16. Homoserine O-succinyltransferase (HSST), EC 2.3.1.46
   L-Homoserine + Succinyl-CoA => Coenzyme A + O-Succinyl-L-homoserine  (cytosol)

17. O-succinylhomoserine lyase (H2S) (SHSL2r), EC 2.5.1.48
   Hydrogen sulfide + O-Succinyl-L-homoserine => H+ + L-Homocysteine + Succinate  (cytosol)
   Genes: WP_090545369.1

Genes: WP_090541785.1, WP_090545396.1, WP_090545369.1, WP_090544505.1, WP_090541574.1, WP_090550553.1, WP_090541166.1, WP_090541168.1, WP_090541123.1, WP_090542163.1, WP_090546609.1, WP_090551830.1, WP_090546087.1, WP_027797264.1, WP_090549380.1, WP_090542380.1, WP_090544420.1